TCA cycle in Maritimibacter alkaliphilus HTCC2654
Subsystem of EMBL GEMs Maritimibacter alkaliphilus HTCC2654, a genome-scale metabolic model of Maritimibacter alkaliphilus HTCC2654. It holds 3 reactions and 6 genes.
The model file names no subsystems; reactions are grouped by the subsystem or pathway that their identifiers have in BiGG, VMH, KEGG or MetaCyc, so a group may be only a fragment of its pathway.

reaction | equation | compartment | EC | gene rule | PMID
PC: Pyruvate carboxylase | ATP + Bicarbonate + Pyruvate => ADP + H+ + Oxaloacetate + Phosphate | cytosol | 6.4.1.1 | WP_008329743.1 | -
PDHcr: Pyruvate dehydrogenase (dihydrolipoamide dehydrogenase) reversible | NAD+ + Dihydrolipoamide => H+ + NADH + Lipoamide | cytosol | 1.8.1.4 | WP_008329204.1 or WP_008331426.1 or WP_008331983.1 or WP_008333927.1 | -
AKGDa: Oxoglutarate dehydrogenase (lipoamide) | 2-Oxoglutarate + H+ + Lipoamide <=> CO2 + S Succinyldihydrolipoamide | cytosol | 1.2.4.2 | WP_008333918.1 | -